MapMan bin: Lipid metabolism > lipid degradation > fatty acid degradation > core beta-oxidation
Species: Chlamydomonas reinhardtii
Database: MapMan bin assignment (PLAZA 5.0)
Identifier: 5.7.3.2
Parent bin: Lipid metabolism > lipid degradation > fatty acid degradation
Child terms with annotated genes: Lipid metabolism > lipid degradation > fatty acid degradation > core beta-oxidation > acyl CoA oxidase (ACX) (4); Lipid metabolism > lipid degradation > fatty acid degradation > core beta-oxidation > multifunctional enzyme (MFP) (1); Lipid metabolism > lipid degradation > fatty acid degradation > core beta-oxidation > 3-ketoacyl-CoA thiolase (KAT) (1)

Lipid metabolism > lipid degradation > fatty acid degradation > core beta-oxidation > acyl CoA oxidase (ACX) (4):
CHLRE_05g232002v5, CHLRE_11g467350v5, CHLRE_16g687350v5, CHLRE_16g695100v5

Lipid metabolism > lipid degradation > fatty acid degradation > core beta-oxidation > multifunctional enzyme (MFP) (1):
CHLRE_16g695050v5

Lipid metabolism > lipid degradation > fatty acid degradation > core beta-oxidation > 3-ketoacyl-CoA thiolase (KAT) (1):
CHLRE_17g723650v5
